L-phenylalanine degradation in Leeia aquatica

Class: Amino-acid degradation. Proteins placed by automatic annotation (unreviewed entries).

Sub-pathway: acetoacetate and fumarate from L-phenylalanine
Step 1 of 6: phenylalanine 4-monooxygenase (EC 1.14.16.1). Genes: HF682_10775 (A0A847S9V2)
  (6R)-L-erythro-5,6,7,8-tetrahydrobiopterin + L-phenylalanine + O2 = (4aS,6R)-4a-hydroxy-L-erythro-5,6,7,8-tetrahydrobiopterin + L-tyrosine [RHEA:20273]
